UDP-alpha-D-xylose biosynthesis in Apostichopus japonicus

Class: Nucleotide-sugar biosynthesis. Proteins placed by automatic annotation (unreviewed entries).

Sub-pathway: UDP-alpha-D-xylose from UDP-alpha-D-glucuronate
Step 1 of 1: UDP-glucuronate decarboxylase (EC 4.1.1.35). Genes: BSL78_27719 (A0A2G8JI78), BSL78_27345 (A0A2G8JJB0)
  UDP-alpha-D-glucuronate + H(+) = UDP-alpha-D-xylose + CO2 [RHEA:23916]

Not placed at a step:
Other members. Genes: BSL78_26921 (A0A2G8JKG2), BSL78_26924 (A0A2G8JKL3), BSL78_07543 (A0A2G8L5L7)
